ZNF30: predicted functional interactions
Reactome functional interaction network. Organism: Homo sapiens.

- ZNF30 has a predicted functional interaction (classifier score) with KLF12 (0.89), KLF3 (0.93), SCRT1 (0.89), VEZF1 (0.89), YY2 (0.93), ZBTB11 (0.94), ZBTB18 (0.93), ZBTB47 (0.89), ZBTB48 (0.89), ZFP14 (0.91), ZFP28 (0.92), ZFP3 (0.90), ZFP42 (0.89), ZIM3 (0.89), ZKSCAN4 (0.88), ZNF132 (0.89), ZNF14 (0.95), ZNF142 (0.89), ZNF155 (0.89), ZNF18 (0.93), ZNF181 (0.89), ZNF182 (0.89), ZNF19 (0.93), ZNF197 (0.89), ZNF20 (0.89), ZNF215 (0.89), ZNF22 (0.89), ZNF23 (0.89), ZNF232 (0.93), ZNF248 (0.89), ZNF25 (0.93), ZNF28 (0.93), ZNF3 (0.89), ZNF302 (0.90), ZNF324 (0.89), ZNF33B (0.93), ZNF347 (0.92), ZNF35 (0.89), ZNF354A (0.93), ZNF362 (0.89), ZNF37A (0.94), ZNF382 (0.94), ZNF383 (0.88), ZNF396 (0.93), ZNF41 (0.91), ZNF433 (0.88), ZNF44 (0.91), ZNF441 (0.89), ZNF442 (0.89), ZNF443 (0.90), ZNF444 (0.93), ZNF45 (0.92), ZNF486 (0.89), ZNF490 (0.89), ZNF517 (0.88), ZNF528 (0.89), ZNF534 (0.89), ZNF544 (0.89), ZNF549 (0.88), ZNF554 (0.89), ZNF563 (0.88), ZNF566 (0.90), ZNF57 (0.89), ZNF576 (0.89), ZNF583 (0.89), ZNF584 (0.89), ZNF585A (0.89), ZNF594 (0.89), ZNF605 (0.88), ZNF607 (0.89), ZNF615 (0.89), ZNF627 (0.88), ZNF658 (0.89), ZNF668 (0.90), ZNF674 (0.93), ZNF681 (0.89), ZNF684 (0.89), ZNF687 (0.89), ZNF696 (0.89), ZNF7 (0.93), ZNF700 (0.89), ZNF709 (0.88), ZNF711 (0.89), ZNF74 (0.89), ZNF75A (0.92), ZNF766 (0.89), ZNF77 (0.89), ZNF770 (0.89), ZNF771 (0.89), ZNF773 (0.89), ZNF786 (0.89), ZNF791 (0.89), ZNF799 (0.89), ZNF800 (0.89), ZNF81 (0.94), ZNF823 (0.88), ZNF837 (0.89), ZNF93 (0.89), ZNF99 (0.93), ZSCAN26 (0.90), ZSCAN29 (0.89), ZSCAN4 (0.89), ZSCAN5A (0.89), ZXDB (0.89).